5-phospho-alpha-D-ribose 1-diphosphate biosynthesis in Marihabitans asiaticum

Class: Metabolic intermediate biosynthesis. Proteins placed by automatic annotation (unreviewed entries).

Sub-pathway: 5-phospho-alpha-D-ribose 1-diphosphate from D-ribose 5-phosphate (route I)
Step 1 of 1: ribose-phosphate diphosphokinase (EC 2.7.6.1). Genes: prs (FB557_1131, A0A560WDC6)
  D-ribose 5-phosphate + ATP = 5-phospho-alpha-D-ribose 1-diphosphate + AMP + H(+) [RHEA:15609]
